Ubiquinone biosynthesis in Pseudomonas batumici

Class: Cofactor biosynthesis. Proteins placed by automatic annotation (unreviewed entries).

Member: chorismate lyase (EC 4.1.3.40). Genes: ubiC (UCMB321_5428, A0A0C2EQ33)
  chorismate = 4-hydroxybenzoate + pyruvate [RHEA:16505]
Member: 4-hydroxybenzoate polyprenyltransferase (EC 2.5.1.39). Genes: ubiA (UCMB321_5429, A0A0C2E4J7)
  all-trans-octaprenyl diphosphate + 4-hydroxybenzoate = 4-hydroxy-3-(all-trans-octaprenyl)benzoate + diphosphate [RHEA:27782]
Member: 2-methoxy-6-polyprenyl-1,4-benzoquinol methylase (EC 2.1.1.201); demethylmenaquinone methyltransferase (EC 2.1.1.163). Genes: ubiE (UCMB321_0525, A0A0C2I900)
  a 2-methoxy-6-(all-trans-polyprenyl)benzene-1,4-diol + S-adenosyl-L-methionine = a 5-methoxy-2-methyl-3-(all-trans-polyprenyl)benzene-1,4-diol + S-adenosyl-L-homocysteine + H(+) [RHEA:28286]
  a 2-demethylmenaquinol + S-adenosyl-L-methionine = a menaquinol + S-adenosyl-L-homocysteine + H(+) [RHEA:42640]
Member: 4-hydroxy-3-polyprenylbenzoate decarboxylase (EC 4.1.1.98). Genes: ubiD (UCMB321_5278, A0A0C2I1Y8)
  a 4-hydroxy-3-(all-trans-polyprenyl)benzoate + H(+) = a 2-(all-trans-polyprenyl)phenol + CO2 [RHEA:41680]
Member: 3-demethylubiquinol 3-O-methyltransferase (EC 2.1.1.64); 2-polyprenyl-6-hydroxyphenol methylase (EC 2.1.1.222). Genes: ubiG (UCMB321_3870, A0A0C2HZ77)
  a 3-demethylubiquinol + S-adenosyl-L-methionine = a ubiquinol + S-adenosyl-L-homocysteine + H(+) [RHEA:44380]
  a 3-(all-trans-polyprenyl)benzene-1,2-diol + S-adenosyl-L-methionine = a 2-methoxy-6-(all-trans-polyprenyl)phenol + S-adenosyl-L-homocysteine + H(+) [RHEA:31411]
Other members. Genes: ubiB (UCMB321_0523, A0A0C2EI56), UCMB321_5259 (A0A0C2HUV6), ubiK (UCMB321_5333, A0A0C2I230), UCMB321_5260 (A0A0C2I747), ubiJ (UCMB321_0524, A0A0C2IFF6)
